# Histidine metabolism - Capilliphycus salinus
KEGG pathway csau00340
Organism: Capilliphycus salinus (Prokaryotes > Bacteria > Cyanobacteriota > Capilliphycus)
Derived from the reference map by orthology, which does not show that the pathway is active here.
Only part of this genome's gene assignments is listed here.
Class: Metabolism > Amino acid metabolism

Histidine biosynthesis, PRPP => histidine (module M00026, partly present)
Step 1: 5-Phospho-alpha-D-ribose 1-diphosphate <=> 1-(5-Phospho-D-ribosyl)-ATP. 1-(5-Phospho-D-ribosyl)-ATP + Diphosphate <=> ATP + 5-Phospho-alpha-D-ribose 1-diphosphate (R01071, EC 2.4.2.17). Catalysed by ATP phosphoribosyltransferase: hisG (ACL6C3_28905); ATP phosphoribosyltransferase regulatory subunit: ACL6C3_30695.
Step 2: 1-(5-Phospho-D-ribosyl)-ATP => Phosphoribosyl-AMP. 1-(5-Phospho-D-ribosyl)-ATP + H2O <=> Phosphoribosyl-AMP + Diphosphate (R04035, EC 3.6.1.31). Catalysed by phosphoribosyl-AMP cyclohydrolase / phosphoribosyl-ATP pyrophosphohydrolase: hisI (ACL6C3_05010), hisE (ACL6C3_12700).
Step 3: Phosphoribosyl-AMP => 5-(5-Phospho-D-ribosylaminoformimino)-1-(5-phosphoribosyl)-imidazole-4-carboxamide. Phosphoribosyl-AMP + H2O <=> 5-(5-Phospho-D-ribosylaminoformimino)-1-(5-phosphoribosyl)-imidazole-4-carboxamide (R04037, EC 3.5.4.19). Catalysed by phosphoribosyl-AMP cyclohydrolase / phosphoribosyl-ATP pyrophosphohydrolase: hisI, hisE.
Step 4: 5-(5-Phospho-D-ribosylaminoformimino)-1-(5-phosphoribosyl)-imidazole-4-carboxamide <=> N-(5'-Phospho-D-1'-ribulosylformimino)-5-amino-1-(5''-phospho-D-ribosyl)-4-imidazolecarboxamide (R04640, EC 5.3.1.16). Catalysed by phosphoribosylformimino-5-aminoimidazole carboxamide ribotide isomerase: hisA (ACL6C3_18645).
Step 5: N-(5'-Phospho-D-1'-ribulosylformimino)-5-amino-1-(5''-phospho-D-ribosyl)-4-imidazolecarboxamide => D-erythro-1-(Imidazol-4-yl)glycerol 3-phosphate. N-(5'-Phospho-D-1'-ribulosylformimino)-5-amino-1-(5''-phospho-D-ribosyl)-4-imidazolecarboxamide + L-Glutamine <=> D-erythro-1-(Imidazol-4-yl)glycerol 3-phosphate + 1-(5'-Phosphoribosyl)-5-amino-4-imidazolecarboxamide + L-Glutamate (R04558, EC 4.3.2.10). Catalysed by imidazole glycerol-phosphate synthase subunit HisF: hisF (ACL6C3_05575); imidazole glycerol-phosphate synthase subunit HisH: hisH (ACL6C3_17090).
Step 6: D-erythro-1-(Imidazol-4-yl)glycerol 3-phosphate => 3-(Imidazol-4-yl)-2-oxopropyl phosphate. Reaction R03457.
Step 7: 3-(Imidazol-4-yl)-2-oxopropyl phosphate <=> L-Histidinol phosphate. Reaction R03243.
Step 8: L-Histidinol phosphate => L-Histidinol. Reaction R03013.
Step 9: L-Histidinol => L-Histidinal. L-Histidinol + NAD+ <=> L-Histidinal + NADH + H+ (R03012, EC 1.1.1.23). Catalysed by histidinol dehydrogenase: hisD (ACL6C3_28475).
Step 10: L-Histidinal => L-Histidine. L-Histidinal + H2O + NAD+ <=> L-Histidine + NADH + H+ (R01163, EC 1.1.1.23). Catalysed by histidinol dehydrogenase: hisD.

Further reactions
  L-Histidine => Hercynine. L-Histidine + 3 S-Adenosyl-L-methionine + H+ <=> Hercynine + 3 S-Adenosyl-L-homocysteine (R01169, EC 2.1.1.44). Catalysed by L-histidine Nalpha-methyltransferase: egtD (ACL6C3_16670).
  Imidazole-4-acetaldehyde => Imidazole-4-acetate. Imidazole-4-acetaldehyde + NAD+ + H2O <=> Imidazole-4-acetate + NADH + H+ (R04065, EC 1.2.1.3). Catalysed by aldehyde dehydrogenase (NAD+): ACL6C3_02100.
